Lipoprotein biosynthesis (signal peptide cleavage) in Parolsenella catena

Class: Protein modification. Proteins placed by automatic annotation (unreviewed entries).

Other members. Genes: lspA (Pcatena_07080, A0A3G9JXA1)
